Ubiquinone biosynthesis in Maritimibacter fusiformis

Class: Cofactor biosynthesis. Proteins placed by automatic annotation (unreviewed entries).

Member: 4-hydroxybenzoate polyprenyltransferase (EC 2.5.1.39). Genes: ubiA (FVF75_04755, A0A5D0RK89)
  all-trans-octaprenyl diphosphate + 4-hydroxybenzoate = 4-hydroxy-3-(all-trans-octaprenyl)benzoate + diphosphate [RHEA:27782]
Member: 2-methoxy-6-polyprenyl-1,4-benzoquinol methylase (EC 2.1.1.201); demethylmenaquinone methyltransferase (EC 2.1.1.163). Genes: ubiE (FVF75_16880, A0A5D0R8Z6)
  a 2-methoxy-6-(all-trans-polyprenyl)benzene-1,4-diol + S-adenosyl-L-methionine = a 5-methoxy-2-methyl-3-(all-trans-polyprenyl)benzene-1,4-diol + S-adenosyl-L-homocysteine + H(+) [RHEA:28286]
  a 2-demethylmenaquinol + S-adenosyl-L-methionine = a menaquinol + S-adenosyl-L-homocysteine + H(+) [RHEA:42640]
Member: 3-demethylubiquinol 3-O-methyltransferase (EC 2.1.1.64); 2-polyprenyl-6-hydroxyphenol methylase (EC 2.1.1.222). Genes: ubiG (FVF75_15765, A0A5D0R8U5)
  a 3-demethylubiquinol + S-adenosyl-L-methionine = a ubiquinol + S-adenosyl-L-homocysteine + H(+) [RHEA:44380]
  a 3-(all-trans-polyprenyl)benzene-1,2-diol + S-adenosyl-L-methionine = a 2-methoxy-6-(all-trans-polyprenyl)phenol + S-adenosyl-L-homocysteine + H(+) [RHEA:31411]
Other members. Genes: ubiB (FVF75_16875, A0A5D0R8S7), FVF75_16635 (A0A5D0RAY3), ubiV (FVF75_03425, A0A5D0RRU1), ubiU (FVF75_03420, A0A5D0RS11), FVF75_02450 (A0A5D0RS66)
